A KEGG organism pathway
Organism: Humibacter sp. BT305 (Prokaryotes > Bacteria > Actinomycetota > Humibacter)
Projected from a reference pathway through KEGG orthologs, so not all of it need apply to this organism.

## Genes
  DVJ78_11585: anthranilate synthase component I [K01657; EC 4.1.3.27]
  DVJ78_13005: 3-deoxy-7-phosphoheptulonate synthase class II [K01626; EC 2.5.1.54]
  DVJ78_04080: pyridoxal 5'-phosphate synthase [K20262; EC 1.10.3.16]
  DVJ78_16875: DNA-binding response regulator [K07667]
  DVJ78_03140: ABC transporter substrate-binding protein [K02055]
  DVJ78_01630: extracellular solute-binding protein [K02055]
  DVJ78_03150: ABC transporter permease subunit [K02053]
  DVJ78_01640: ABC transporter permease [K02053]
  DVJ78_03145: ABC transporter permease subunit [K02054]
  DVJ78_03155: ABC transporter ATP-binding protein [K02052]
  DVJ78_01635: ABC transporter ATP-binding protein [K02052]
  DVJ78_04600: ABC transporter substrate-binding protein [K01999]
  DVJ78_15930: amino acid ABC transporter substrate-binding protein [K01999]
  DVJ78_04590: branched-chain amino acid ABC transporter permease [K01997]
  DVJ78_15910: branched-chain amino acid ABC transporter permease [K01997]
  DVJ78_04595: branched-chain amino acid ABC transporter permease [K01998]
  DVJ78_15915: branched-chain amino acid ABC transporter permease [K01998]
  DVJ78_04605: ABC transporter ATP-binding protein [K01995]
  DVJ78_15920: ABC transporter ATP-binding protein [K01995]
  DVJ78_15925: ABC transporter ATP-binding protein [K01996]
  DVJ78_04610: ABC transporter ATP-binding protein [K01996]
  DVJ78_03695: N-acyl homoserine lactonase family protein [K13075; EC 3.1.1.81]
  DVJ78_17600: DUF11 domain-containing protein [K20276]
  DVJ78_11335: hypothetical protein [K20276]
  DVJ78_00125: fibronectin type III domain-containing protein [K20276]
  DVJ78_13300: fibronectin type III domain-containing protein [K20276]
  DVJ78_15065: long-chain-fatty-acid--CoA ligase [K01897; EC 6.2.1.3]
  DVJ78_13020: long-chain fatty acid--CoA ligase [K01897; EC 6.2.1.3]
  ribD (DVJ78_07650): bifunctional diaminohydroxyphosphoribosylaminopyrimidine deaminase/5-amino-6-(5-phosphoribosylamino)uracil reductase RibD [K11752; EC 3.5.4.26, 1.1.1.193]
  DVJ78_06345: DMT family transporter [K09936]
  DVJ78_09805: ABC transporter substrate-binding protein [K15580]
  DVJ78_09810: ABC transporter permease [K15581]
  DVJ78_09815: ABC transporter permease [K15582]
  DVJ78_09820: ABC transporter ATP-binding protein [K10823]
  DVJ78_02015: ABC transporter substrate-binding protein [K02035]
  DVJ78_14740: peptide ABC transporter substrate-binding protein [K02035]
  DVJ78_00235: ABC transporter substrate-binding protein [K02035]
  DVJ78_12755: ABC transporter substrate-binding protein [K02035]
  DVJ78_03595: ABC transporter substrate-binding protein [K02035]
  DVJ78_02010: ABC transporter permease [K02033]
  DVJ78_14735: ABC transporter permease [K02033]
  DVJ78_00240: ABC transporter permease [K02033]
  DVJ78_03615: ABC transporter permease [K02033]
  DVJ78_12750: ABC transporter permease [K02033]
  DVJ78_02005: ABC transporter permease [K02034]
  DVJ78_14730: ABC transporter permease [K02034]
  DVJ78_00245: ABC transporter permease [K02034]
  DVJ78_03610: ABC transporter permease [K02034]
  DVJ78_12745: ABC transporter permease [K02034]
  DVJ78_14725: ABC transporter ATP-binding protein [K02031]
  DVJ78_00250: ABC transporter ATP-binding protein [K02031]
  DVJ78_12740: ABC transporter ATP-binding protein [K02031]
  DVJ78_02000: ABC transporter ATP-binding protein [K02031]
  DVJ78_03600: ABC transporter ATP-binding protein [K02031]
  DVJ78_01995: ABC transporter ATP-binding protein [K02032]
  DVJ78_03605: ATP-binding cassette domain-containing protein [K02032]
  yidC (DVJ78_08955): membrane protein insertase YidC [K03217]
  DVJ78_02530: membrane protein insertase YidC [K03217]
  DVJ78_06610: preprotein translocase subunit SecE [K03073]
  DVJ78_11790: preprotein translocase subunit SecG [K03075]
  DVJ78_16105: preprotein translocase subunit SecY [K03076]
  yajC (DVJ78_11380): preprotein translocase subunit YajC [K03210]
  DVJ78_08380: preprotein translocase subunit SecA [K03070; EC 7.4.2.8]
  DVJ78_14895: signal recognition particle-docking protein FtsY [K03110]
  DVJ78_14875: signal recognition particle protein [K03106; EC 3.6.5.4]

The pathway described above: Quorum sensing - Humibacter sp. BT305
KEGG pathway hum02024
Class: Cellular Processes > Cellular community - prokaryotes
